Glycerophospholipid metabolism - Salmonella enterica subsp. enterica serovar Enteritidis EC20090193
KEGG pathway seno00564
Organism: Salmonella enterica subsp. enterica serovar Enteritidis EC20090193 (Prokaryotes > Bacteria > Enterobacteria > Salmonella)
Derived from the reference map by orthology, which does not show that the pathway is active here.
Class: Metabolism > Lipid metabolism

Phosphatidylethanolamine (PE) biosynthesis, PA => PS => PE (module M00093, complete in this genome):
Step 1: Phosphatidate => CDP-diacylglycerol. CTP + Phosphatidate <=> Diphosphate + CDP-diacylglycerol (R01799, EC 2.7.7.41). Catalysed by phosphatidate cytidylyltransferase: cdsA (AU37_01135).
Step 2: CDP-diacylglycerol => Phosphatidylserine. CDP-diacylglycerol + L-Serine <=> CMP + Phosphatidylserine (R01800, EC 2.7.8.8). Catalysed by CDP-diacylglycerol---serine O-phosphatidyltransferase: pssA (AU37_13070).
Step 3: Phosphatidylserine => Phosphatidylethanolamine. Phosphatidylserine <=> Phosphatidylethanolamine + CO2 (R02055, EC 4.1.1.65). Catalysed by phosphatidylserine decarboxylase: psd (AU37_21280).

Further reactions:
- 1,2-Diacyl-sn-glycerol => Phosphatidate. ATP + 1,2-Diacyl-sn-glycerol <=> ADP + Phosphatidate (R02240, EC 2.7.1.107). Catalysed by diacylglycerol kinase (ATP): AU37_20725.
- Phosphatidylcholine => 1-Acyl-sn-glycero-3-phosphocholine. Phosphatidylcholine + H2O <=> 1-Acyl-sn-glycero-3-phosphocholine + Fatty acid (R01315, EC 3.1.1.4). Catalysed by phospholipase A1/A2: AU37_19390.
- Phosphatidylcholine => 2-Acyl-sn-glycero-3-phosphocholine. Phosphatidylcholine + H2O <=> 2-Acyl-sn-glycero-3-phosphocholine + Fatty acid (R01316, EC 3.1.1.32). Catalysed by phospholipase A1/A2: AU37_19390.
- sn-Glycero-3-phosphocholine => sn-Glycerol 3-phosphate + Choline. sn-Glycero-3-phosphocholine + H2O <=> Choline + sn-Glycerol 3-phosphate (R01030, EC 3.1.4.46). Catalysed by glycerophosphoryl diester phosphodiesterase: glpQ (AU37_11455), ugpQ (AU37_17425).
- sn-Glycerol 3-phosphate <=> Glycerone phosphate. sn-Glycerol 3-phosphate + NAD+ <=> Glycerone phosphate + NADH + H+ (R00842, EC 1.1.1.94). Catalysed by glycerol-3-phosphate dehydrogenase (NAD(P)+): AU37_18180.
- 1-Acyl-sn-glycerol 3-phosphate => Phosphatidate. Phosphatidate + CoA <=> 1-Acyl-sn-glycerol 3-phosphate + Acyl-CoA (R02241, EC 2.3.1.51). Catalysed by 1-acyl-sn-glycerol-3-phosphate acyltransferase: AU37_15345.
- sn-Glycerol 3-phosphate <=> Glycerone phosphate. sn-Glycerol 3-phosphate + NADP+ <=> Glycerone phosphate + NADPH + H+ (R00844, EC 1.1.1.94). Catalysed by glycerol-3-phosphate dehydrogenase (NAD(P)+): AU37_18180.
- sn-Glycerol 3-phosphate <=> Glycerone phosphate. sn-Glycerol 3-phosphate + FAD <=> Glycerone phosphate + FADH2 (R00848, EC 1.1.5.3). Catalysed by glycerol-3-phosphate dehydrogenase: glpA (AU37_11465), glpD (AU37_17285); glycerol-3-phosphate dehydrogenase subunit B: AU37_11470; glycerol-3-phosphate dehydrogenase subunit C: glpC (AU37_11475).
- sn-Glycerol 3-phosphate => 1-Acyl-sn-glycerol 3-phosphate. sn-Glycerol 3-phosphate + Acyl-CoA <=> 1-Acyl-sn-glycerol 3-phosphate + CoA (R00851, EC 2.3.1.15). Catalysed by glycerol-3-phosphate O-acyltransferase: AU37_20720.
- sn-Glycerol 3-phosphate => 1-Acyl-sn-glycerol 3-phosphate. Acyl phosphate + sn-Glycerol 3-phosphate <=> 1-Acyl-sn-glycerol 3-phosphate + Orthophosphate (R12241, EC 2.3.1.275). Catalysed by acyl phosphate:glycerol-3-phosphate acyltransferase: AU37_15520.
- Phosphatidylserine => 2-Acyl-sn-glycero-3-phosphoserine. Phosphatidylserine + H2O <=> 2-Acyl-sn-glycero-3-phosphoserine + Fatty acid (R04034, EC 3.1.1.32). Catalysed by phospholipase A1/A2: AU37_19390.
- Ethanolamine <=> Acetaldehyde. Ethanolamine <=> Acetaldehyde + Ammonia (R00749, EC 4.3.1.7). Catalysed by ethanolamine ammonia-lyase large subunit: AU37_12380; ethanolamine ammonia-lyase small subunit: AU37_12375; ethanolamine utilization protein EutA: eutA (AU37_12385).
- Phosphatidylethanolamine => 1-Acyl-sn-glycero-3-phosphoethanolamine. Phosphatidylethanolamine + H2O <=> 1-Acyl-sn-glycero-3-phosphoethanolamine + Fatty acid (R02053, EC 3.1.1.4). Catalysed by phospholipase A1/A2: AU37_19390.
- sn-Glycero-3-phosphoethanolamine => Ethanolamine + sn-Glycerol 3-phosphate. sn-Glycero-3-phosphoethanolamine + H2O <=> Ethanolamine + sn-Glycerol 3-phosphate (R01470, EC 3.1.4.46). Catalysed by glycerophosphoryl diester phosphodiesterase: glpQ, ugpQ.
- Phosphatidylethanolamine => 2-Acyl-sn-glycero-3-phosphoethanolamine. Phosphatidylethanolamine + H2O <=> 2-Acyl-sn-glycero-3-phosphoethanolamine + Fatty acid (R02054, EC 3.1.1.32). Catalysed by phospholipase A1/A2: AU37_19390.
- 2-Acyl-sn-glycero-3-phosphoethanolamine => Phosphatidylethanolamine. Acyl-[acyl-carrier protein] + 2-Acyl-sn-glycero-3-phosphoethanolamine <=> Acyl-carrier protein + Phosphatidylethanolamine (R04864, EC 2.3.1.40). Catalysed by acyl-[acyl-carrier-protein]-phospholipid O-acyltransferase / long-chain-fatty-acid--[acyl-carrier-protein] ligase: AU37_14505.
- CDP-diacylglycerol => Phosphatidate. CDP-diacylglycerol + H2O <=> CMP + Phosphatidate (R01797, EC 3.6.1.26). Catalysed by CDP-diacylglycerol pyrophosphatase: AU37_19940.
- CDP-diacylglycerol => Phosphatidylglycerophosphate. CDP-diacylglycerol + sn-Glycerol 3-phosphate <=> CMP + Phosphatidylglycerophosphate (R01801, EC 2.7.8.5). Catalysed by CDP-diacylglycerol---glycerol-3-phosphate 3-phosphatidyltransferase: AU37_05485.
- Phosphatidylglycerophosphate => Phosphatidylglycerol. Phosphatidylglycerophosphate + H2O <=> Phosphatidylglycerol + Orthophosphate (R02029, EC 3.1.3.27). Catalysed by phosphatidylglycerophosphatase A: AU37_02045; phosphatidylglycerophosphatase B: AU37_06810; phosphatidylglycerophosphatase C: AU37_12920.
- Phosphatidylglycerol => Cardiolipin. 2 Phosphatidylglycerol <=> Cardiolipin + Glycerol (R07390, EC 2.7.8.-). Catalysed by cardiolipin synthase A/B: AU37_03915, cls (AU37_06660).
- Phosphatidylglycerol => Cardiolipin. Phosphatidylglycerol + Phosphatidylethanolamine <=> Cardiolipin + Ethanolamine (R11062, EC 2.7.8.-). Catalysed by cardiolipin synthase C: AU37_09835.

Other genes on the map:
- AU37_19410: lysophospholipase [K01048; EC 3.1.1.5]

Modules complete in this genome:
- Phosphatidylethanolamine (PE) biosynthesis, PA => PS => PE (M00093)
